One subsystem of AGORA2 Salmonella bongori serovar 44 z39 , a genome-scale metabolic model of Salmonella bongori serovar 44 z39 , version 2.01: 4 reactions and 4 genes.

1. Adenine Phosphoribosyltransferase, EC 2.4.2.7, 2.4.2.8
   Adenine + 5-Phospho-alpha-D-ribose 1-diphosphate → AMP + Diphosphate  (cytosol)
   Genes: Z005_RS20315

2. Guanine Phosphoribosyltransferase, EC 2.4.2.22, 2.4.2.7, 2.4.2.8
   Guanine + 5-Phospho-alpha-D-ribose 1-diphosphate → GMP + Diphosphate  (cytosol)
   Genes: Z005_RS03805 or Z005_RS19755

3. Hypoxanthine Phosphoribosyltransferase (Hypoxanthine), EC 2.4.2.8
   Hypoxanthine + 5-Phospho-alpha-D-ribose 1-diphosphate → IMP + Diphosphate  (cytosol)
   Genes: Z005_RS03805

4. uracil phosphoribosyltransferase, EC 2.4.2.9
   5-Phospho-alpha-D-ribose 1-diphosphate + uracil → Diphosphate + UMP  (cytosol)
   Genes: unknown gene and Z005_RS12120

Subsystem: Nucleotide salvage pathway